Organism: Triticum dicoccoides
Source: MapMan bin assignment (PLAZA 5.0)

Genes assigned to this bin (2):
- LOC119275336 (pentatricopeptide repeat-containing protein DOT4, chloroplastic-like)
- LOC119267493 (pentatricopeptide repeat-containing protein DOT4, chloroplastic-like)

MapMan bin: RNA processing > organelle machinery > RNA modification > C-to-U RNA editing > PPR-type RNA editing factor activities > RNA editing factor (DOT4)
Identifier: 16.11.3.3.4.59
Parent bin: RNA processing > organelle machinery > RNA modification > C-to-U RNA editing > PPR-type RNA editing factor activities
